Organism: Veronia nyctiphanis. Proteins placed by automatic annotation (unreviewed entries).

Sub-pathway: L-glutamate from L-proline
Step 2 of 2: L-glutamate gamma-semialdehyde dehydrogenase (EC 1.2.1.88); proline dehydrogenase (EC 1.5.5.2). Genes: CS022_19235 (A0A4Q0YSF8)
  L-glutamate 5-semialdehyde + NAD(+) + H2O = L-glutamate + NADH + 2 H(+) [RHEA:30235]
  L-proline + a quinone = (S)-1-pyrroline-5-carboxylate + a quinol + H(+) [RHEA:23784]

Pathway: L-proline degradation into L-glutamate (amino-acid degradation) in Veronia nyctiphanis.
